biotin-carboxyl carrier protein assembly

Organism: Zea mays M162W
Source: MaizeGDB_E2P2_M162W E2P2 pathway table (computationally predicted pathway/genome database)

Steps:
1. a [biotin carboxyl-carrier protein]-L-lysine + biotin + ATP => diphosphate + AMP + a [biotin carboxyl-carrier protein]-N6-biotinyl-L-lysine + H+ (EC 6.3.4.15; BIOTINLIG-RXN)
   enzyme: biotin--[biotin carboxyl-carrier protein] ligase, encoded by Zm00033ab246230
2. 2 [biotin carboxyl-carrier protein]-N6-biotinyl-L-lysine => a [biotin carboxyl-carrier-protein dimer]-N6-biotinyl-L-lysine (RXN-7101; spontaneous)
3. a [biotin carboxyl-carrier-protein dimer]-N6-biotinyl-L-lysine + hydrogen carbonate + ATP => phosphate + a [carboxyl-carrier protein dimer]-N6-carboxybiotinyl-L-lysine + ADP + H+ (EC 6.3.4.14; BIOTIN-CARBOXYL-RXN)
   enzyme: biotin carboxylase, encoded by Zm00033ab068000, Zm00033ab090830, Zm00033ab236700, Zm00033ab444170
   follows step 4
4. acetyl-CoA + a [carboxyl-carrier protein dimer]-N6-carboxybiotinyl-L-lysine => malonyl-CoA + a [biotin carboxyl-carrier-protein dimer]-N6-biotinyl-L-lysine (EC 2.1.3.15; RXN0-5055)
   no enzyme is linked to this step in the database

Genes (5): Zm00033ab246230, Zm00033ab068000, Zm00033ab090830, Zm00033ab236700, Zm00033ab444170

Identifier: PWY0-1264
Synonyms: BCCP assembly; [biotin-carboxyl carrier protein]
Pathway class: Generation of Precursor Metabolites and Energy
Linked pathways: acetyl-CoA -> pyruvate decarboxylation to acetyl CoA; malonyl-CoA -> fatty acid biosynthesis initiation I
Evidence in the reference record: experimental

Summary (from the reference record of this pathway):
General Background Biotin-dependent carboxylases constitute a group of enzymes with many common features in structure and mechanism. These enzymes have been identified in prokaryotic and eukaryotic organisms. Some members of this family include acetyl-CoA carboxylase, propionyl-CoA carboxylase, pyruvate decarboxylase and the Propionibacterium freudenreichii transcarboxylase [PMID 8366018]. These enzymes are involved in various metabolic reactions such as lipogenesis, gluconeogenesis, and amino acid metabolism. Another group of bioin-dependent enzymes are the decarboxylases mediating sodium transport [PMID 2896195] (for an example, see biotin-dependent malonate decarboxylase from Malonomonas rubra). The different biotin-dependent enzymes have different architectures in different organisms. For example, eukaryotic acetyl-CoA carboxylases contain three functional modules in one large polypeptide (biotin carboxylase/biotin-carboxyl-carrier protein/carboxyltransferase), eukaryotic propionyl-CoA-carboxylases and bifunctional acetyl/propionyl-CoA carboxylases of Mycobacteria are composed of a coupled biotin carboxylase/biotin-carboxyl-carrier protein polypeptide and separate carboxyltransferase proteins, while all the subunits of Escherichia coli acetyl-CoA carboxylase exist as single proteins [PMID 8102604, 7909542, 8772169]. About This Pathway The enzyme acetyl-CoA carboxylase is one of the key enzymes in the biosynthesis of fatty acids (see superpathway of fatty acid biosynthesis initiation (E. coli)). The Escherichia coli K-12 enzyme complex is composed of two catalytic units and one carrier protein, encoded by four different genes. The catalytic units are biotin carboxylase (BC), a homodimer encoded by the accC gene, and acetyl-CoA carboxylase (ACCT), an α2β2 tetramer, encoded by the accA and accD genes. The carrier protein is the biotin carboxyl carrier protein (BCCP), a homodimer encoded by the accB gene. The BCCP monomer is biotinylated by the enzyme biotin-[acetyl-CoA-carboxylase] ligase. Following dimerization of the biotinylated monomers, biotin carboxylase (BC) catalyzes the addition of CO2 to the carrier protein dimer, forming a carboxylated-biotinylated [BCCP dimer] (carboxy-BCCP). a carboxylated-biotinylated [BCCP dimer] in turn is the substrate for ACCT, which transfers the carboxy group to acetyl-CoA, resulting in the formation of malonyl-CoA and the regeneration of biotin carboxyl carrier protein (dimer). Both biotinylation and carboxylation of the carrier protein require ATP, while the last step, transfer of the carboxy group to acetyl-CoA, does not [PMID 15749055]. The pathway has been summarized by the EC reaction 6.4.1.2, as follows: ATP + acetyl-CoA + hydrogencarbonate → malonyl-CoA + ADP + phosphate + H+
